A KEGG organism pathway
Organism: Propithecus coquereli (Coquerel's sifaka) (Eukaryotes > Animals > Mammals > Primates)
Derived from the reference map by orthology, which does not show that the pathway is active here.

[Reaction sequence 1]
1. (6Z,9Z,12Z,15Z,18Z,21Z)-Tetracosahexaenoyl-CoA => (2E,6Z,9Z,12Z,15Z,18Z,21Z)-Tetracosaheptaenoyl-CoA. (6Z,9Z,12Z,15Z,18Z,21Z)-Tetracosahexaenoyl-CoA + Oxygen <=> (2E,6Z,9Z,12Z,15Z,18Z,21Z)-Tetracosaheptaenoyl-CoA + Hydrogen peroxide (R07934, EC 1.3.3.6). Catalysed by acyl-CoA oxidase: ACOX3 (105818917), ACOX1 (105824705).
2. (2E,6Z,9Z,12Z,15Z,18Z,21Z)-Tetracosaheptaenoyl-CoA => (3R,6Z,9Z,12Z,15Z,18Z,21Z)-3-Hydroxytetracosahexaenoyl-CoA. (3R,6Z,9Z,12Z,15Z,18Z,21Z)-3-Hydroxytetracosahexaenoyl-CoA <=> (2E,6Z,9Z,12Z,15Z,18Z,21Z)-Tetracosaheptaenoyl-CoA + H2O (R07935, EC 4.2.1.119). Catalysed by (3R)-3-hydroxyacyl-CoA dehydrogenase / 3a,7a,12a-trihydroxy-5b-cholest-24-enoyl-CoA hydratase / enoyl-CoA hydratase 2: HSD17B4 (105822547).
3. (3R,6Z,9Z,12Z,15Z,18Z,21Z)-3-Hydroxytetracosahexaenoyl-CoA => (6Z,9Z,12Z,15Z,18Z,21Z)-3-Oxotetracosahexaenoyl-CoA. (3R,6Z,9Z,12Z,15Z,18Z,21Z)-3-Hydroxytetracosahexaenoyl-CoA + NAD+ <=> (6Z,9Z,12Z,15Z,18Z,21Z)-3-Oxotetracosahexaenoyl-CoA + NADH + H+ (R07936, EC 1.1.1.-). Catalysed by (3R)-3-hydroxyacyl-CoA dehydrogenase / 3a,7a,12a-trihydroxy-5b-cholest-24-enoyl-CoA hydratase / enoyl-CoA hydratase 2: HSD17B4.
4. (6Z,9Z,12Z,15Z,18Z,21Z)-3-Oxotetracosahexaenoyl-CoA => (4Z,7Z,10Z,13Z,16Z,19Z)-Docosahexaenoyl-CoA. (4Z,7Z,10Z,13Z,16Z,19Z)-Docosahexaenoyl-CoA + Acetyl-CoA <=> CoA + (6Z,9Z,12Z,15Z,18Z,21Z)-3-Oxotetracosahexaenoyl-CoA (R07937, EC 2.3.1.16, 2.3.1.176). Catalysed by acetyl-CoA acyltransferase 1: ACAA1 (105827598); sterol carrier protein 2: SCP2 (105806341).
5. New starting compound: (6Z,9Z,12Z,15Z,18Z)-Tetracosapentaenoyl-CoA => (2E,6Z,9Z,12Z,15Z,18Z)-Tetracosahexaenoyl-CoA. (6Z,9Z,12Z,15Z,18Z)-Tetracosapentaenoyl-CoA + Oxygen <=> (2E,6Z,9Z,12Z,15Z,18Z)-Tetracosahexaenoyl-CoA + Hydrogen peroxide (R07950, EC 1.3.3.6). Catalysed by acyl-CoA oxidase: ACOX3, ACOX1.
6. (2E,6Z,9Z,12Z,15Z,18Z)-Tetracosahexaenoyl-CoA => (3R,6Z,9Z,12Z,15Z,18Z)-3-Hydroxytetracosapentaenoyl-CoA. (3R,6Z,9Z,12Z,15Z,18Z)-3-Hydroxytetracosapentaenoyl-CoA <=> (2E,6Z,9Z,12Z,15Z,18Z)-Tetracosahexaenoyl-CoA + H2O (R07951, EC 4.2.1.119). Catalysed by (3R)-3-hydroxyacyl-CoA dehydrogenase / 3a,7a,12a-trihydroxy-5b-cholest-24-enoyl-CoA hydratase / enoyl-CoA hydratase 2: HSD17B4.
7. (3R,6Z,9Z,12Z,15Z,18Z)-3-Hydroxytetracosapentaenoyl-CoA => (6Z,9Z,12Z,15Z,18Z)-3-Oxotetracosapentaenoyl-CoA. (3R,6Z,9Z,12Z,15Z,18Z)-3-Hydroxytetracosapentaenoyl-CoA + NAD+ <=> (6Z,9Z,12Z,15Z,18Z)-3-Oxotetracosapentaenoyl-CoA + NADH + H+ (R07952, EC 1.1.1.-). Catalysed by (3R)-3-hydroxyacyl-CoA dehydrogenase / 3a,7a,12a-trihydroxy-5b-cholest-24-enoyl-CoA hydratase / enoyl-CoA hydratase 2: HSD17B4.
8. (6Z,9Z,12Z,15Z,18Z)-3-Oxotetracosapentaenoyl-CoA => (4Z,7Z,10Z,13Z,16Z)-Docosapentaenoyl-CoA. (4Z,7Z,10Z,13Z,16Z)-Docosapentaenoyl-CoA + Acetyl-CoA <=> CoA + (6Z,9Z,12Z,15Z,18Z)-3-Oxotetracosapentaenoyl-CoA (R07953, EC 2.3.1.16, 2.3.1.176). Catalysed by acetyl-CoA acyltransferase 1: ACAA1; sterol carrier protein 2: SCP2.

[Further reactions]
* (4Z,7Z,10Z,13Z,16Z,19Z)-Docosahexaenoyl-CoA => (4Z,7Z,10Z,13Z,16Z,19Z)-Docosahexaenoic acid. (4Z,7Z,10Z,13Z,16Z,19Z)-Docosahexaenoyl-CoA + H2O <=> CoA + (4Z,7Z,10Z,13Z,16Z,19Z)-Docosahexaenoic acid (R08180, EC 3.1.2.2). Catalysed by acyl-coenzyme A thioesterase 1/2/4: 105819752, 105819889, 105819890, 105819934, 105819935.
* Palmitoyl-CoA => Hexadecanoic acid. Palmitoyl-CoA + H2O <=> CoA + Hexadecanoic acid (R01274, EC 3.1.2.2). Catalysed by acyl-coenzyme A thioesterase 1/2/4: 105819752, 105819889, 105819890, 105819934, 105819935; acyl-coenzyme A thioesterase 7: ACOT7 (105824975).
* Palmitoyl-CoA => 3-Oxostearoyl-CoA + CO2 + CoA. Malonyl-CoA + Palmitoyl-CoA <=> 3-Oxostearoyl-CoA + CoA + CO2 (R07758, EC 2.3.1.199). Catalysed by elongation of very long chain fatty acids protein 6: ELOVL6 (105818949).
* 3-Oxostearoyl-CoA + NADPH + H+ => NADP+ + 3-Hydroxyoctadecanoyl-CoA. 3-Oxostearoyl-CoA + NADPH + H+ <=> 3-Hydroxyoctadecanoyl-CoA + NADP+ (R07759, EC 1.1.1.330). Catalysed by 17beta-estradiol 17-dehydrogenase / very-long-chain 3-oxoacyl-CoA reductase: HSD17B12 (105819143).
* 3-Hydroxyoctadecanoyl-CoA => (2E)-Octadecenoyl-CoA. 3-Hydroxyoctadecanoyl-CoA <=> (2E)-Octadecenoyl-CoA + H2O (R07760, EC 4.2.1.134). Catalysed by very-long-chain (3R)-3-hydroxyacyl-CoA dehydratase: HACD2 (105806472), HACD3 (105810816), HACD1 (105823651), HACD4 (105826990).
* NADPH + H+ + (2E)-Octadecenoyl-CoA => Stearoyl-CoA. (2E)-Octadecenoyl-CoA + NADPH + H+ <=> Stearoyl-CoA + NADP+ (R07761, EC 1.3.1.93). Catalysed by very-long-chain enoyl-CoA reductase: TECR (105808984).
* Stearoyl-CoA => Oleoyl-CoA. Stearoyl-CoA + 2 Ferrocytochrome b5 + Oxygen + 2 H+ <=> Oleoyl-CoA + 2 Ferricytochrome b5 + 2 H2O (R02222, EC 1.14.19.1). Catalysed by stearoyl-CoA desaturase (Delta-9 desaturase): SCD5 (105812643), SCD (105824323).
* Oleoyl-CoA => (9Z)-Octadecenoic acid. Oleoyl-CoA + H2O <=> CoA + (9Z)-Octadecenoic acid (R08176, EC 3.1.2.2). Catalysed by acyl-coenzyme A thioesterase 1/2/4: 105819752, 105819889, 105819890, 105819934, 105819935; acyl-coenzyme A thioesterase 7: ACOT7.
* Linoleoyl-CoA => gamma-Linolenoyl-CoA. Linoleoyl-CoA + 2 Ferrocytochrome b5 + Oxygen + 2 H+ <=> gamma-Linolenoyl-CoA + 2 Ferricytochrome b5 + 2 H2O (R03814, EC 1.14.19.3). Catalysed by acyl-CoA 6-desaturase (Delta-6 desaturase): FADS2 (105825053).
* gamma-Linolenoyl-CoA => (6Z,9Z,12Z)-Octadecatrienoic acid. gamma-Linolenoyl-CoA + H2O <=> CoA + (6Z,9Z,12Z)-Octadecatrienoic acid (R08181, EC 3.1.2.2). Catalysed by acyl-coenzyme A thioesterase 1/2/4: 105819752, 105819889, 105819890, 105819934, 105819935; acyl-coenzyme A thioesterase 7: ACOT7.
* Linoleoyl-CoA => Linoleate. Linoleoyl-CoA + H2O <=> CoA + Linoleate (R08177, EC 3.1.2.2). Catalysed by acyl-coenzyme A thioesterase 1/2/4: 105819752, 105819889, 105819890, 105819934, 105819935; acyl-coenzyme A thioesterase 7: ACOT7.
* (9Z,12Z,15Z)-Octadecatrienoyl-CoA => (6Z,9Z,12Z,15Z)-Octadecatetraenoyl-CoA. (9Z,12Z,15Z)-Octadecatrienoyl-CoA + 2 Ferrocytochrome b5 + Oxygen + 2 H+ <=> (6Z,9Z,12Z,15Z)-Octadecatetraenoyl-CoA + 2 Ferricytochrome b5 + 2 H2O (R07933, EC 1.14.19.3). Catalysed by acyl-CoA 6-desaturase (Delta-6 desaturase): FADS2.
* (9Z,12Z,15Z)-Octadecatrienoyl-CoA => (9Z,12Z,15Z)-Octadecatrienoic acid. (9Z,12Z,15Z)-Octadecatrienoyl-CoA + H2O <=> CoA + (9Z,12Z,15Z)-Octadecatrienoic acid (R08178, EC 3.1.2.2). Catalysed by acyl-coenzyme A thioesterase 1/2/4: 105819752, 105819889, 105819890, 105819934, 105819935; acyl-coenzyme A thioesterase 7: ACOT7.
* Oleoyl-CoA => (6Z,9Z)-Octadecadienoyl-CoA. Oleoyl-CoA + 2 Ferrocytochrome b5 + Oxygen + 2 H+ <=> (6Z,9Z)-Octadecadienoyl-CoA + 2 Ferricytochrome b5 + 2 H2O (R12167, EC 1.14.19.3). Catalysed by acyl-CoA 6-desaturase (Delta-6 desaturase): FADS2.
* Stearoyl-CoA => Octadecanoic acid. Stearoyl-CoA + H2O <=> CoA + Octadecanoic acid (R08174, EC 3.1.2.2). Catalysed by acyl-coenzyme A thioesterase 1/2/4: 105819752, 105819889, 105819890, 105819934, 105819935; acyl-coenzyme A thioesterase 7: ACOT7.
* Eicosanoyl-CoA => Icosanoic acid. Eicosanoyl-CoA + H2O <=> CoA + Icosanoic acid (R08175, EC 3.1.2.2). Catalysed by acyl-coenzyme A thioesterase 1/2/4: 105819752, 105819889, 105819890, 105819934, 105819935.
* (9Z,12Z,15Z,18Z,21Z)-Tetracosapentaenoyl-CoA => (6Z,9Z,12Z,15Z,18Z,21Z)-Tetracosahexaenoyl-CoA. (9Z,12Z,15Z,18Z,21Z)-Tetracosapentaenoyl-CoA + 2 Ferrocytochrome b5 + Oxygen + 2 H+ <=> (6Z,9Z,12Z,15Z,18Z,21Z)-Tetracosahexaenoyl-CoA + 2 Ferricytochrome b5 + 2 H2O (R11110, EC 1.14.19.3). Catalysed by acyl-CoA 6-desaturase (Delta-6 desaturase): FADS2.
* (9Z,12Z,15Z,18Z)-Tetracosatetraenoyl-CoA => (6Z,9Z,12Z,15Z,18Z)-Tetracosapentaenoyl-CoA. (9Z,12Z,15Z,18Z)-Tetracosatetraenoyl-CoA + 2 Ferrocytochrome b5 + Oxygen + 2 H+ <=> (6Z,9Z,12Z,15Z,18Z)-Tetracosapentaenoyl-CoA + 2 Ferricytochrome b5 + 2 H2O (R11111, EC 1.14.19.3). Catalysed by acyl-CoA 6-desaturase (Delta-6 desaturase): FADS2.
* Icosenoyl-CoA => (8Z,11Z)-Icosadienoyl-CoA. Icosenoyl-CoA + 2 Ferrocytochrome b5 + Oxygen + 2 H+ <=> (8Z,11Z)-Icosadienoyl-CoA + 2 Ferricytochrome b5 + 2 H2O (R12168, EC 1.14.19.3). Catalysed by acyl-CoA 6-desaturase (Delta-6 desaturase): FADS2.
* (8Z,11Z)-Icosadienoyl-CoA => (5Z,8Z,11Z)-Icosatrienoyl-CoA. (8Z,11Z)-Icosadienoyl-CoA + 2 Ferrocytochrome b5 + Oxygen + 2 H+ <=> (5Z,8Z,11Z)-Icosatrienoyl-CoA + 2 Ferricytochrome b5 + 2 H2O (R12169, EC 1.14.19.44). Catalysed by acyl-CoA (8-3)-desaturase (Delta-5 desaturase): FADS1 (105825052).
* (11Z,14Z,17Z)-Icosatrienoyl-CoA => (8Z,11Z,14Z,17Z)-Icosatetraenoyl-CoA. (11Z,14Z,17Z)-Icosatrienoyl-CoA + 2 Ferrocytochrome b5 + Oxygen + 2 H+ <=> (8Z,11Z,14Z,17Z)-Icosatetraenoyl-CoA + 2 Ferricytochrome b5 + 2 H2O (R12170, EC 1.14.19.3). Catalysed by acyl-CoA 6-desaturase (Delta-6 desaturase): FADS2.
* (8Z,11Z,14Z,17Z)-Icosatetraenoyl-CoA => (5Z,8Z,11Z,14Z,17Z)-Icosapentaenoyl-CoA. (8Z,11Z,14Z,17Z)-Icosatetraenoyl-CoA + 2 Ferrocytochrome b5 + Oxygen + 2 H+ <=> (5Z,8Z,11Z,14Z,17Z)-Icosapentaenoyl-CoA + 2 Ferricytochrome b5 + 2 H2O (R11060, EC 1.14.19.44). Catalysed by acyl-CoA (8-3)-desaturase (Delta-5 desaturase): FADS1.
* (5Z,8Z,11Z,14Z,17Z)-Icosapentaenoyl-CoA => (5Z,8Z,11Z,14Z,17Z)-Icosapentaenoic acid. (5Z,8Z,11Z,14Z,17Z)-Icosapentaenoyl-CoA + H2O <=> CoA + (5Z,8Z,11Z,14Z,17Z)-Icosapentaenoic acid (R08179, EC 3.1.2.2). Catalysed by acyl-coenzyme A thioesterase 1/2/4: 105819752, 105819889, 105819890, 105819934, 105819935.
* (11Z,14Z)-Icosadienoyl-CoA => 8,11,14-Eicosatrienoyl-CoA. (11Z,14Z)-Icosadienoyl-CoA + 2 Ferrocytochrome b5 + Oxygen + 2 H+ <=> 8,11,14-Eicosatrienoyl-CoA + 2 Ferricytochrome b5 + 2 H2O (R12171, EC 1.14.19.3). Catalysed by acyl-CoA 6-desaturase (Delta-6 desaturase): FADS2.
* 8,11,14-Eicosatrienoyl-CoA => Dihomo-gamma-linolenate. 8,11,14-Eicosatrienoyl-CoA + H2O <=> CoA + Dihomo-gamma-linolenate (R08182, EC 3.1.2.2). Catalysed by acyl-coenzyme A thioesterase 1/2/4: 105819752, 105819889, 105819890, 105819934, 105819935.
* 8,11,14-Eicosatrienoyl-CoA => Arachidonyl-CoA. 8,11,14-Eicosatrienoyl-CoA + 2 Ferrocytochrome b5 + Oxygen + 2 H+ <=> Arachidonyl-CoA + 2 Ferricytochrome b5 + 2 H2O (R11059, EC 1.14.19.44). Catalysed by acyl-CoA (8-3)-desaturase (Delta-5 desaturase): FADS1.
* Arachidonyl-CoA => Arachidonate. Arachidonyl-CoA + H2O <=> CoA + Arachidonate (R08183, EC 3.1.2.2). Catalysed by acyl-coenzyme A thioesterase 1/2/4: 105819752, 105819889, 105819890, 105819934, 105819935.
* Palmitoyl-CoA => Sapienoyl-CoA. Palmitoyl-CoA + 2 Ferrocytochrome b5 + Oxygen + 2 H+ <=> Sapienoyl-CoA + 2 Ferricytochrome b5 + 2 H2O (R12172, EC 1.14.19.3). Catalysed by acyl-CoA 6-desaturase (Delta-6 desaturase): FADS2.
* Palmitoyl-CoA => Palmitoleoyl-CoA. Palmitoyl-CoA + 2 Ferrocytochrome b5 + Oxygen + 2 H+ <=> Palmitoleoyl-CoA + 2 Ferricytochrome b5 + 2 H2O (R12173, EC 1.14.19.1). Catalysed by stearoyl-CoA desaturase (Delta-9 desaturase): SCD5, SCD.

[Other genes on the map]
* BAAT (105805378): bile acid-CoA:amino acid N-acyltransferase [K00659; EC 2.3.1.65, 3.1.2.27, 3.1.2.2]
* 105805407: bile acid-CoA:amino acid N-acyltransferase-like [K00659; EC 2.3.1.65, 3.1.2.27, 3.1.2.2]
* ELOVL2 (105823063): elongation of very long chain fatty acids protein 2 [K10205; EC 2.3.1.199]
* ELOVL5 (105813801): elongation of very long chain fatty acids protein 5 [K10244; EC 2.3.1.199]
* ELOVL1 (105814101): elongation of very long chain fatty acids protein 1 [K10247; EC 2.3.1.199]
* ELOVL3 (105824292): elongation of very long chain fatty acids protein 3 [K10248; EC 2.3.1.199]
* ELOVL4 (105811768): elongation of very long chain fatty acids protein 4 [K10249; EC 2.3.1.199]
* ELOVL7 (105826565): elongation of very long chain fatty acids protein 7 isoform X1 [K10250; EC 2.3.1.199]

The pathway described above: Biosynthesis of unsaturated fatty acids - Propithecus coquereli (Coquerel's sifaka)
KEGG pathway pcoq01040
Class: Metabolism > Lipid metabolism

[Modules complete in this genome]
* Fatty acid elongation in endoplasmic reticulum (M00415)
* beta-Oxidation, peroxisome, VLCFA (M00861)
